Organism: Serilophus lunatus. Proteins placed by automatic annotation (unreviewed entries).

Sub-pathway: orotate from (S)-dihydroorotate (quinone route)
Step 1 of 1: dihydroorotate dehydrogenase (quinone) (EC 1.3.5.2). Genes: Dhodh (SERLUN_R08436, A0A7L1DJX5)
  (S)-dihydroorotate + a quinone = orotate + a quinol [RHEA:30187]

Sub-pathway: UMP from orotate
Step 2 of 2: orotidine-5'-phosphate decarboxylase (EC 4.1.1.23); orotate phosphoribosyltransferase (EC 2.4.2.10). Genes: Umps (SERLUN_R13511, A0A7L1D040)
  orotidine 5'-phosphate + H(+) = UMP + CO2 [RHEA:11596]
  orotidine 5'-phosphate + diphosphate = orotate + 5-phospho-alpha-D-ribose 1-diphosphate [RHEA:10380]

Pathway: UMP biosynthesis via de novo pathway (pyrimidine metabolism) in Serilophus lunatus.
